# Vancomycin resistance - Oxalobacter formigenes
KEGG pathway ofo01502
Organism: Oxalobacter formigenes (Prokaryotes > Bacteria > Betaproteobacteria > Oxalobacter)
The steps and any description are KEGG's general ones. This genome's genes are matched to them by orthology.
Class: Human Diseases > Drug resistance: antimicrobial

Genes
ddl (BRW83_0444): D-alanine--D-alanine ligase [K01921; EC 6.3.2.4]
dadX (BRW83_1183): Alanine racemase, catabolic [K01775; EC 5.1.1.1]
murF (BRW83_0438): UDP-N-acetylmuramoyl-tripeptide--D-alanyl-D-alanine ligase [K01929; EC 6.3.2.10]
mraY (BRW83_0439): Phospho-N-acetylmuramoyl-pentapeptide-transferase [K01000; EC 2.7.8.13]
murG (BRW83_0442): UDP-N-acetylglucosamine--N-acetylmuramyl-(pentapeptide) pyrophosphoryl-undecaprenol N-acetylglucosamine transferase [K02563; EC 2.4.1.227]
